MapMan bin: RNA biosynthesis > organelle machinery > RNA polymerase activities > plastid-encoded RNA polymerase (PEP) complex > essential co-factor components > component PAP7/TAC14
Species: Zostera marina
Database: MapMan bin assignment (PLAZA 5.0)
Identifier: 15.6.1.2.2.7
Parent bin: RNA biosynthesis > organelle machinery > RNA polymerase activities > plastid-encoded RNA polymerase (PEP) complex > essential co-factor components

Genes assigned to this bin (1):
- Zosma05g19990
